Gibberellin signaling

Organism: Digitaria exilis
Source: Plant Reactome R-DEX-5679411; GO: gibberellin mediated signaling pathway (GO:0010476)

Inferred computationally, by protein orthology, from the curated rice pathway; names of forms and residue numbers follow that pathway's proteins.

Part of: Hormone signaling, transport, and metabolism

Steps (the source gives no order):

(1) GID1-GA-DELLA/SLR1/GID2 polyubiquitination and degradation
Equation: GID1-GA-DELLA/SLR1/ GID2 [nucleoplasm] -> polyubquitination and proteosomal degradation of DELLA/SLR1
Where:
  GID1-GA-DELLA/SLR1/ GID2 = complex of GID1-GA-DELLA complex, Ghost homologue of GID 2 (LOC_Os02g36974)
  GID1-GA-DELLA complex = complex of GA-GID1 complex, Homologues of SLR1
  GA-GID1 complex = complex of GA4, Ghost homologue of GID1 (LOC_Os05g33730)
  GA4 = gibberellin A4
  Homologues of SLR1 = any of Dexi9B01G0016520, Dexi9A01G0011770

(2) IDD-like-regulated transcription
Equation: IDD like -> IDD induced transcription
Takes place in: nucleoplasm
Activators (+): Homologues of SLR1
Where:
  IDD like = any of Homologues of IDD like (LOC_Os01g09850), Homologues of IDD like (LOC_Os01g14010), Homologues of IDD like (LOC_Os01g39110), Homologues of IDD like (LOC_Os08g36390), Homologues of IDD like (LOC_Os08g44050), Homologues of IDD like (LOC_Os09g38340)
  Homologues of IDD like (LOC_Os01g09850) = any of Dexi5A01G0003220, Dexi5B01G0003230
  Homologues of IDD like (LOC_Os01g14010) = any of Dexi5B01G0000230, Dexi5A01G0000250
  Homologues of IDD like (LOC_Os01g39110) = any of Dexi5B01G0018240, Dexi5A01G0017870, Dexi5A01G0023220, Dexi5B01G0023490
  Homologues of IDD like (LOC_Os08g36390) = any of Dexi2A01G0019210, Dexi2B01G0017990
  Homologues of IDD like (LOC_Os08g44050) = any of Dexi6B01G0019970, Dexi6A01G0020990
  Homologues of IDD like (LOC_Os09g38340) = any of Dexi2A01G0025610, Dexi2B01G0024220

(3) JAZ induced repression of Jasmonic acid responsive transcription
Equation: JAZ1 like [nucleoplasm] -> JAZ induced repression of Jasmonic acid responsive transcription
Where:
  JAZ1 like = any of Homologues of JAZ1 like (LOC_Os03g28940), Homologues of JAZ1 like (LOC_Os07g42370), Homologues of JAZ1 like (LOC_Os09g26780)
  Homologues of JAZ1 like (LOC_Os03g28940) = any of Dexi9A01G0033050, Dexi9B01G0031840
  Homologues of JAZ1 like (LOC_Os07g42370) = any of Dexi2B01G0031970, Dexi6B01G0016530, Dexi2A01G0033140
  Homologues of JAZ1 like (LOC_Os09g26780) = any of Dexi2B01G0017440, Dexi2A01G0018660

(4) PIF-like-regulated transcription
Equation: PIF4 like -> PIF regulated transcription
Takes place in: nucleoplasm
Where:
  PIF4 like = any of Dexi3A01G0035010, Homologues of PIF like (LOC_Os03g56950)
  Homologues of PIF like (LOC_Os03g56950) = any of Dexi9B01G0006080, Dexi9A01G0006390

(5) BZR/BES-regulated transcription
Equation: BZR/BES -> BZR regulated transcription
Takes place in: nucleoplasm
Inhibited by: Homologues of SLR1
Where:
  BZR/BES = any of Homologues of BES like (LOC_Os07g39220), Homologues of BZR1 (LOC_Os01g10610), Homologues of BZR1 (LOC_Os02g13900)
  Homologues of BES like (LOC_Os07g39220) = any of Dexi2B01G0030160, Dexi2A01G0031260
  Homologues of BZR1 (LOC_Os01g10610) = any of Dexi5B01G0002730, Dexi5A01G0002680
  Homologues of BZR1 (LOC_Os02g13900) = any of Dexi4B01G0015120, Dexi4A01G0015060

Genes (32): Dexi2A01G0018660, Dexi2A01G0019210, Dexi2A01G0025610, Dexi2A01G0031260, Dexi2A01G0033140, Dexi2B01G0017440, Dexi2B01G0017990, Dexi2B01G0024220, Dexi2B01G0030160, Dexi2B01G0031970, Dexi3A01G0035010, Dexi4A01G0015060, Dexi4B01G0015120, Dexi5A01G0000250, Dexi5A01G0002680, Dexi5A01G0003220, Dexi5A01G0017870, Dexi5A01G0023220, Dexi5B01G0000230, Dexi5B01G0002730, Dexi5B01G0003230, Dexi5B01G0018240, Dexi5B01G0023490, Dexi6A01G0020990, Dexi6B01G0016530, Dexi6B01G0019970, Dexi9A01G0006390, Dexi9A01G0011770, Dexi9A01G0033050, Dexi9B01G0006080, Dexi9B01G0016520, Dexi9B01G0031840